Protein biosynthesis > ribosome biogenesis > large ribosomal subunit (LSU) > LSU proteome > component RPL31
Selaginella moellendorffii, MapMan bin assignment (PLAZA 5.0)

Identifier: 17.1.2.1.32
Parent bin: Protein biosynthesis > ribosome biogenesis > large ribosomal subunit (LSU) > LSU proteome

Genes assigned to this bin (1):
- SMO239G0138
